One subsystem of EMBL GEMs Geodermatophilus africanus DSM 45422, a genome-scale metabolic model of Geodermatophilus africanus DSM 45422: 43 reactions and 2 genes.
The model file names no subsystems; reactions are grouped by the subsystem or pathway that their identifiers have in BiGG, VMH, KEGG or MetaCyc, so a group may be only a fragment of its pathway.

1. 3 hydroxyphenylacetic acid transport via diffusion extracellular to periplasm
   3 Hydroxyphenylacetic acid [extracellular space] ⇌ 3 Hydroxyphenylacetic acid [periplasm]
   Genes: WP_091152027.1

2. 4-aminobutyrate transport via diffusion (extracellular to periplasm)
   4-Aminobutanoate [extracellular space] ⇌ 4-Aminobutanoate [periplasm]

3. Alpha-ketoglutarate transport via diffusion (extracellular to periplasm)
   2-Oxoglutarate [extracellular space] ⇌ 2-Oxoglutarate [periplasm]

4. AMP transport via diffusion (extracellular to periplasm)
   AMP [extracellular space] ⇌ AMP [periplasm]

5. L-arginine transport via diffusion (extracellular to periplasm)
   L-Arginine [extracellular space] ⇌ L-Arginine [periplasm]

6. Calcium (Ca+2) transport via diffusion (extracellular to periplasm), EC 3.6.3.8
   Calcium [extracellular space] ⇌ Calcium [periplasm]

7. Choline transport via diffusion (extracellular to periplasm)
   Choline [extracellular space] ⇌ Choline [periplasm]

8. Cellobiose transport transport via diffusion extracellular to periplasm
   Cellobiose [extracellular space] ⇌ Cellobiose [periplasm]
   Genes: WP_091152027.1

9. Cellobiose transport via permease
   Cellobiose [periplasm] → Cellobiose [cytosol]

10. CMP transport via diffusion (extracellular to periplasm)
   CMP [extracellular space] ⇌ CMP [periplasm]

11. Copper (Cu+1) transport via diffusion (extracellular to periplasm)
   Cu+ [extracellular space] ⇌ Cu+ [periplasm]

12. DAMP transport via diffusion (extracellular to periplasm)
   DAMP [extracellular space] ⇌ DAMP [periplasm]

13. D-arabinose transport via diffusion (extracellular to periplasm)
   D Arabinose [extracellular space] ⇌ D Arabinose [periplasm]
   Genes: WP_091152027.1

14. Decanoate transport via diffusion (extracellular to periplasm)
   Decanoate (n-C10:0) [extracellular space] ⇌ Decanoate (n-C10:0) [periplasm]

15. DCMP transport via diffusion (extracellular to periplasm)
   DCMP [extracellular space] ⇌ DCMP [periplasm]

16. DGMP transport via diffusion (extracellular to periplasm)
   DGMP [extracellular space] ⇌ DGMP [periplasm]

17. Deoxyguanosine transport via diffusion (extracellular to periplasm)
   Deoxyguanosine [extracellular space] ⇌ Deoxyguanosine [periplasm]

18. D-lactate transport via diffusion (extracellular to periplasm)
   D-Lactate [extracellular space] ⇌ D-Lactate [periplasm]

19. DTMP transport via diffusion (extracellular to periplasm)
   DTMP [extracellular space] ⇌ DTMP [periplasm]

20. Iron (II) transport via diffusion (extracellular to periplasm)
   Fe2+ [extracellular space] ⇌ Fe2+ [periplasm]

21. Glucose transport via diffusion (extracellular to periplasm)
   D-Glucose [extracellular space] ⇌ D-Glucose [periplasm]

22. H2O transport via diffusion (extracellular to periplasm)
   H2O [extracellular space] ⇌ H2O [periplasm]
   Genes: WP_091153409.1 (can also be spontaneous)

23. Hypoxanthine transport via diffusion (extracellular to periplasm)
   Hypoxanthine [extracellular space] ⇌ Hypoxanthine [periplasm]

24. L-isoleucine transport via diffusion (extracellular to periplasm)
   L-Isoleucine [extracellular space] ⇌ L-Isoleucine [periplasm]

25. IMP transport via diffusion (extracellular to periplasm)
   IMP [extracellular space] ⇌ IMP [periplasm]

26. Inositol transport via diffusion (extracellular to periplasm)
   Myo-Inositol [extracellular space] ⇌ Myo-Inositol [periplasm]

27. L-leucine transport via diffusion (extracellular to periplasm)
   L-Leucine [extracellular space] ⇌ L-Leucine [periplasm]

28. L-lactate transport via diffusion (extracellular to periplasm)
   L-Lactate [extracellular space] ⇌ L-Lactate [periplasm]

29. L-lysine transport via diffusion (extracellular to periplasm)
   L-Lysine [extracellular space] ⇌ L-Lysine [periplasm]

30. Magnesium (Mg+2) transport via diffusion (extracellular to periplasm)
   Magnesium [extracellular space] ⇌ Magnesium [periplasm]

31. Ammonia transport via diffusion (extracellular to periplasm)
   Ammonium [extracellular space] ⇌ Ammonium [periplasm]
   Genes: none (spontaneous)

32. Nickel transport via diffusion (extracellular to periplasm)
   Nickel [extracellular space] ⇌ Nickel [periplasm]

33. Octanoate transport via diffusion (extracellular to periplasm)
   Octanoate (n-C8:0) [extracellular space] ⇌ Octanoate (n-C8:0) [periplasm]

34. L-Prolinylglycine transport via diffusion (extracellular to periplasm)
   L-Prolinylglycine [extracellular space] ⇌ L-Prolinylglycine [periplasm]

35. Putrescine transport via diffusion (extracellular to periplasm)
   Putrescine [extracellular space] ⇌ Putrescine [periplasm]

36. Ribose transport via diffusion (extracellular to periplasm)
   D-Ribose [extracellular space] ⇌ D-Ribose [periplasm]

37. Salicin transport transport via diffusion extracellular to periplasm
   Salicin [extracellular space] ⇌ Salicin [periplasm]
   Genes: WP_091152027.1

38. Shikimate transport via diffusion (extracellular to periplasm)
   Shikimate [extracellular space] ⇌ Shikimate [periplasm]

39. UMP transport via diffusion (extracellular to periplasm)
   UMP [extracellular space] ⇌ UMP [periplasm]

40. Uracil transport via diffusion (extracellular to periplasm)
   Uracil [extracellular space] ⇌ Uracil [periplasm]

41. L-valine transport via diffusion (extracellular to periplasm)
   L-Valine [extracellular space] ⇌ L-Valine [periplasm]

42. XMP transport via diffusion (extracellular to periplasm)
   Xanthosine 5'-phosphate [extracellular space] ⇌ Xanthosine 5'-phosphate [periplasm]

43. Xanthosine transport via diffusion (extracellular to periplasm)
   Xanthosine [extracellular space] ⇌ Xanthosine [periplasm]

Genes: WP_091152027.1, WP_091153409.1

Subsystem: Transport, Outer Membrane Porin